L-lysine biosynthesis via DAP pathway in Methylobacter tundripaludum

Class: Amino-acid biosynthesis. Proteins placed by automatic annotation (unreviewed entries).

Sub-pathway: (S)-tetrahydrodipicolinate from L-aspartate
Step 1 of 4: aspartate kinase (EC 2.7.2.4). Genes: B0F88_12717 (A0A2S6GGF2)
  L-aspartate + ATP = 4-phospho-L-aspartate + ADP [RHEA:23776]
Step 2 of 4: aspartate-semialdehyde dehydrogenase (EC 1.2.1.11). Genes: asd (B0F88_11347, A0A2S6GR31)
  L-aspartate 4-semialdehyde + phosphate + NADP(+) = 4-phospho-L-aspartate + NADPH + H(+) [RHEA:24284]
Step 3 of 4: 4-hydroxy-tetrahydrodipicolinate synthase (EC 4.3.3.7). Genes: dapA (B0F88_102185, A0A2S6H730)
  L-aspartate 4-semialdehyde + pyruvate = (2S,4S)-4-hydroxy-2,3,4,5-tetrahydrodipicolinate + H2O + H(+) [RHEA:34171]
Step 4 of 4: 4-hydroxy-tetrahydrodipicolinate reductase (EC 1.17.1.8). Genes: dapB (B0F88_103305, A0A2S6H5X9)
  (S)-2,3,4,5-tetrahydrodipicolinate + NADP(+) + H2O = (2S,4S)-4-hydroxy-2,3,4,5-tetrahydrodipicolinate + NADPH + H(+) [RHEA:35331]
  (S)-2,3,4,5-tetrahydrodipicolinate + NAD(+) + H2O = (2S,4S)-4-hydroxy-2,3,4,5-tetrahydrodipicolinate + NADH + H(+) [RHEA:35323]

Sub-pathway: LL-2,6-diaminopimelate from (S)-tetrahydrodipicolinate (succinylase route)
Step 1 of 3: 2,3,4,5-tetrahydropyridine-2,6-dicarboxylate N-succinyltransferase (EC 2.3.1.117). Genes: dapD (B0F88_102270, A0A2S6H799)
  (S)-2,3,4,5-tetrahydrodipicolinate + succinyl-CoA + H2O = (S)-2-succinylamino-6-oxoheptanedioate + CoA [RHEA:17325]
Step 3 of 3: succinyl-diaminopimelate desuccinylase (EC 3.5.1.18). Genes: dapE (B0F88_102265, A0A2S6H727)
  N-succinyl-(2S,6S)-2,6-diaminopimelate + H2O = (2S,6S)-2,6-diaminopimelate + succinate [RHEA:22608]

Sub-pathway: DL-2,6-diaminopimelate from LL-2,6-diaminopimelate
Step 1 of 1: diaminopimelate epimerase (EC 5.1.1.7). Genes: dapF (B0F88_101327, A0A2S6H8J6)
  (2S,6S)-2,6-diaminopimelate = meso-2,6-diaminopimelate [RHEA:15393]

Sub-pathway: L-lysine from DL-2,6-diaminopimelate
Step 1 of 1: diaminopimelate decarboxylase (EC 4.1.1.20). Genes: lysA (B0F88_101326, A0A2S6H8I6)
  meso-2,6-diaminopimelate + H(+) = L-lysine + CO2 [RHEA:15101]
